Glutamine biosynthesis in Capsulimonas corticalis AX-7

Genome GCF_003574315.2 (Other_Bacteria); 6 of 6 orthologous groups present.

- GdhA, Glutamate dehydrogenase (COG0334; EC 1.4.1.2;EC 1.4.1.4): D5261_RS24290 (WP_218025483.1, 423 aa)
- GlnA, Glutamine synthetase (COG0174; EC 6.3.1.2): D5261_RS24170 (WP_119319567.1, 472 aa), D5261_RS25290 (WP_119319364.1, 449 aa)
- GltB1, Glutamate synthase domain 1 (COG0067; EC 1.4.1.13): D5261_RS20355 (WP_218025757.1, 1539 aa)
- GltB2, Glutamate synthase domain 2 (COG0069; EC 1.4.1.13): D5261_RS20355 (WP_218025757.1, 1539 aa), D5261_RS25300 (WP_119319362.1, 441 aa)
- GltB3, Glutamate synthase domain 3 (COG0070; EC 1.4.1.13): D5261_RS20355 (WP_218025757.1, 1539 aa), D5261_RS25305 (WP_165863897.1, 231 aa)
- GltD, NADPH-dependent glutamate synthase small chain (COG0493; EC 1.4.1.13): D5261_RS17485 (WP_119322318.1, 654 aa)
